# ATP-dependent chromatin remodeling - Marasmius oreades (fairy-ring mushroom)
KEGG pathway more03082
Organism: Marasmius oreades (fairy-ring mushroom) (Eukaryotes > Fungi > Basidiomycetes > Agaricomycetes)
The steps and any description are KEGG's general ones. This genome's genes are matched to them by orthology.
Class: Genetic Information Processing > Chromosome

Genes
E1B28_001970 (66071046): uncharacterized protein [K11654; EC 5.6.2.-]
E1B28_003522 (66072598): uncharacterized protein [K11654; EC 5.6.2.-]
E1B28_006000 (66075076): uncharacterized protein [K02326; EC 2.7.7.7]
E1B28_001693 (66070769): uncharacterized protein [K10752]
HDAC2 (66070414): Histone deacetylase 2 [K06067; EC 3.5.1.98]
E1B28_002696 (66071772): uncharacterized protein [K06067; EC 3.5.1.98]
E1B28_005546 (66074622): uncharacterized protein [K06067; EC 3.5.1.98]
E1B28_006543 (66075619): uncharacterized protein [K06067; EC 3.5.1.98]
E1B28_011330 (66080405): uncharacterized protein [K11649]
E1B28_013334 (66082409): uncharacterized protein [K11650]
E1B28_000708 (66069784): uncharacterized protein [K22184]
E1B28_001194 (66070270): uncharacterized protein [K11665; EC 5.6.2.-]
E1B28_010048 (66079124): uncharacterized protein [K11667]
E1B28_006370 (66075446): uncharacterized protein [K05610; EC 3.4.19.12]
E1B28_010019 (66079095): uncharacterized protein [K05610; EC 3.4.19.12]
RVB1 (66081422): RuvB ATP-dependent DNA helicase pontin [K04499; EC 5.6.2.4]
RVB2 (66080517): RuvB-like protein 2 [K11338; EC 5.6.2.3]
E1B28_009778 (66078854): uncharacterized protein [K11672]
E1B28_007678 (66076754): uncharacterized protein [K11673]
E1B28_001266 (66070342): uncharacterized protein [K11675]
E1B28_006638 (66075714): uncharacterized protein [K11676]
E1B28_010301 (66079377): uncharacterized protein [K11661; EC 5.6.2.-]
E1B28_004153 (66073229): uncharacterized protein [K11324]
E1B28_004785 (66073861): uncharacterized protein [K11341]
E1B28_005539 (66074615): uncharacterized protein [K11251]
E1B28_006148 (66075224): uncharacterized protein [K11251]
E1B28_007325 (66076401): uncharacterized protein [K11251]
HTZ1 (66082687): histone H2A.Z [K11251]
E1B28_011976 (66081051): uncharacterized protein [K11662]
E1B28_011515 (66080590): uncharacterized protein [K11663]
E1B28_004330 (66073406): uncharacterized protein [K08874]
E1B28_004428 (66073504): uncharacterized protein [K11339]
E1B28_012412 (66081487): uncharacterized protein [K11343]
E1B28_004331 (66073407): uncharacterized protein [K11321]
E1B28_001685 (66070761): uncharacterized protein [K11319]
E1B28_009684 (66078760): uncharacterized protein [K11322]
E1B28_013492 (66082567): uncharacterized protein [K11322]
E1B28_012336 (66081411): uncharacterized protein [K11344]
E1B28_000648 (66069724): uncharacterized protein [K11304; EC 2.3.1.48]
